Pyrimidine salvage in Archangium gephyra DSM 2261

Genome GCF_001027285.1 (Myxococcota); 9 of 11 orthologous groups present.

- Cdd, Cytidine deaminase (COG0295; EC 3.5.4.5): AA314_RS39990 (WP_047859819.1, 134 aa)
  (1) cytidine + H2O + H(+) = uridine + NH4(+). (2) 2'-deoxycytidine + H2O + H(+) = 2'-deoxyuridine + NH4(+)
- SsnA, Cytosine deaminase (COG0402; EC 3.5.4.1): AA314_RS12795 (WP_047855692.1, 444 aa), AA314_RS18145 (WP_047856495.1, 453 aa), AA314_RS38095 (WP_245682711.1, 491 aa), AA314_RS39985 (WP_047862915.1, 442 aa), AA314_RS43315 (WP_047860323.1, 426 aa), AA314_RS56980 (WP_053066238.1, 1543 aa), AA314_RS57545 (WP_245682620.1, 1518 aa)
  cytosine + H2O + H(+) = uracil + NH4(+)
- Upp, Uracil phosphoribosyltransferase (COG0035; EC 2.4.2.9): AA314_RS06340 (WP_047854708.1, 212 aa), AA314_RS18515 (WP_047856547.1, 271 aa)
  UMP + diphosphate = 5-phospho-alpha-D-ribose 1-diphosphate + uracil
- Udk, Uridine kinase (COG0572; EC 2.7.1.48): AA314_RS29670 (WP_047858261.1, 211 aa)
  (1) uridine + ATP = UMP + ADP + H(+). (2) cytidine + ATP = CMP + ADP + H(+)
- DeoA, Thymidine phosphorylase (COG0213; EC 2.4.2.4): AA314_RS40000 (WP_047859821.1, 435 aa)
  thymidine + phosphate = 2-deoxy-alpha-D-ribose 1-phosphate + thymine
- NrdB, Ribonucleotide reductase beta subunit (COG0208; EC 1.17.4.1): AA314_RS13180 (WP_276326912.1, 369 aa)
  a 2'-deoxyribonucleoside 5'-diphosphate + [thioredoxin]-disulfide + H2O = a ribonucleoside 5'-diphosphate + [thioredoxin]-dithiol
- NrdA, Ribonucleotide reductase alpha subunit (COG0209; EC 1.17.4.1): AA314_RS13185 (WP_047855756.1, 811 aa), AA314_RS33005 (WP_047858744.1, 927 aa)
  a 2'-deoxyribonucleoside 5'-diphosphate + [thioredoxin]-disulfide + H2O = a ribonucleoside 5'-diphosphate + [thioredoxin]-dithiol
- Tdk, Thymidine kinase (COG1435; EC 2.7.1.21): AA314_RS18510 (WP_047856546.1, 200 aa)
  thymidine + ATP = dTMP + ADP + H(+)
- URH1, Pyrimidine-specific ribonucleoside hydrolase (COG1957; EC 3.2.2.8): AA314_RS22055 (WP_047862180.1, 342 aa)
  a pyrimidine ribonucleoside + H2O = a pyrimidine nucleobase + D-ribose
Not found in this genome: PyrR (COG2065), Udp (COG2820)
